MapMan bin: RNA biosynthesis > transcriptional regulation > transcription factor (bHLH)
Species: Secale cereale
Database: MapMan bin assignment (PLAZA 5.0)
Identifier: 15.5.30
Parent bin: RNA biosynthesis > transcriptional regulation

Genes assigned to this bin (229):
GWHGASIY000059, GWHGASIY000442, GWHGASIY000533, GWHGASIY000997, GWHGASIY001138, GWHGASIY001143, GWHGASIY001443, GWHGASIY001620, GWHGASIY002350, GWHGASIY002401, GWHGASIY002425, GWHGASIY002620, GWHGASIY003160, GWHGASIY003673, GWHGASIY003798, GWHGASIY004590, GWHGASIY005176, GWHGASIY005178, GWHGASIY006078, GWHGASIY006093, GWHGASIY006351, GWHGASIY006679, GWHGASIY007213, GWHGASIY007525, GWHGASIY007720,
GWHGASIY007845, GWHGASIY007897, GWHGASIY008322, GWHGASIY008499, GWHGASIY008529, GWHGASIY008531, GWHGASIY008613, GWHGASIY009699, GWHGASIY010077, GWHGASIY010334, GWHGASIY010765, GWHGASIY010832, GWHGASIY010835, GWHGASIY011028, GWHGASIY011092, GWHGASIY011289, GWHGASIY011499, GWHGASIY012559, GWHGASIY012655, GWHGASIY012656, GWHGASIY012657, GWHGASIY012666, GWHGASIY012682, GWHGASIY013281, GWHGASIY013679,
GWHGASIY013698, GWHGASIY013702, GWHGASIY014144, GWHGASIY014160, GWHGASIY014490, GWHGASIY014537, GWHGASIY014604, GWHGASIY014963, GWHGASIY014998, GWHGASIY015035, GWHGASIY015583, GWHGASIY015592, GWHGASIY016148, GWHGASIY016223, GWHGASIY016454, GWHGASIY016952, GWHGASIY017220, GWHGASIY017306, GWHGASIY017398, GWHGASIY017779, GWHGASIY018034, GWHGASIY018035, GWHGASIY018042, GWHGASIY018043, GWHGASIY018044,
GWHGASIY018233, GWHGASIY018472, GWHGASIY018507, GWHGASIY018616, GWHGASIY018904, GWHGASIY019001, GWHGASIY019336, GWHGASIY019833, GWHGASIY019947, GWHGASIY020075, GWHGASIY020178, GWHGASIY020237, GWHGASIY020241, GWHGASIY020324, GWHGASIY020619, GWHGASIY020623, GWHGASIY020894, GWHGASIY021085, GWHGASIY021237, GWHGASIY021239, GWHGASIY021273, GWHGASIY021583, GWHGASIY021697, GWHGASIY022621, GWHGASIY023151,
GWHGASIY023248, GWHGASIY024074, GWHGASIY024441, GWHGASIY024465, GWHGASIY024685, GWHGASIY025916, GWHGASIY026019, GWHGASIY026037, GWHGASIY026106, GWHGASIY026327, GWHGASIY026358, GWHGASIY026445, GWHGASIY026464, GWHGASIY026489, GWHGASIY026519, GWHGASIY026633, GWHGASIY026642, GWHGASIY026678, GWHGASIY026827, GWHGASIY026858, GWHGASIY027112, GWHGASIY027133, GWHGASIY027305, GWHGASIY027306, GWHGASIY028129,
GWHGASIY028166, GWHGASIY028319, GWHGASIY028324, GWHGASIY028612, GWHGASIY028817, GWHGASIY028959, GWHGASIY028968, GWHGASIY029098, GWHGASIY029153, GWHGASIY029170, GWHGASIY029397, GWHGASIY029416, GWHGASIY029622, GWHGASIY029867, GWHGASIY029911, GWHGASIY029963, GWHGASIY030204, GWHGASIY030205, GWHGASIY030212, GWHGASIY030416, GWHGASIY030431, GWHGASIY030489, GWHGASIY030517, GWHGASIY030633, GWHGASIY030818,
GWHGASIY030819, GWHGASIY030827, GWHGASIY031050, GWHGASIY031069, GWHGASIY031433, GWHGASIY031796, GWHGASIY031974, GWHGASIY032081, GWHGASIY032525, GWHGASIY032653, GWHGASIY032774, GWHGASIY032789, GWHGASIY032879, GWHGASIY032922, GWHGASIY032923, GWHGASIY032965, GWHGASIY033044, GWHGASIY033133, GWHGASIY033218, GWHGASIY033510, GWHGASIY033535, GWHGASIY033768, GWHGASIY033836, GWHGASIY034186, GWHGASIY034920,
GWHGASIY034922, GWHGASIY034923, GWHGASIY035391, GWHGASIY035396, GWHGASIY035397, GWHGASIY035398, GWHGASIY035629, GWHGASIY035631, GWHGASIY035632, GWHGASIY035952, GWHGASIY036385, GWHGASIY036590, GWHGASIY037164, GWHGASIY037165, GWHGASIY037166, GWHGASIY037167, GWHGASIY037168, GWHGASIY037540, GWHGASIY037556, GWHGASIY037590, GWHGASIY037591, GWHGASIY037596, GWHGASIY037599, GWHGASIY037612, GWHGASIY037726,
GWHGASIY037730, GWHGASIY037839, GWHGASIY038035, GWHGASIY038038, GWHGASIY038259, GWHGASIY038269, GWHGASIY038377, GWHGASIY038441, GWHGASIY038901, GWHGASIY038902, GWHGASIY039006, GWHGASIY039021, GWHGASIY039441, GWHGASIY039474, GWHGASIY039576, GWHGASIY039643, GWHGASIY039882, GWHGASIY039904, GWHGASIY040045, GWHGASIY040450, GWHGASIY040607, GWHGASIY040761, GWHGASIY041013, GWHGASIY042169, GWHGASIY042319,
GWHGASIY042660, GWHGASIY042906, GWHGASIY043563, GWHGASIY043776
